Organism: Chlamydomonas reinhardtii
Source: MapMan bin assignment (PLAZA 5.0)

Genes assigned to this bin (1):
- CHLRE_17g724350v5 (uncharacterized protein)

MapMan bin: Protein homeostasis > ubiquitin-proteasome system > 26S proteasome > 20S core particle > alpha-type components > component alpha type-5
Identifier: 19.2.5.1.1.5
Parent bin: Protein homeostasis > ubiquitin-proteasome system > 26S proteasome > 20S core particle > alpha-type components
